UMP biosynthesis via salvage pathway in Clostridium liquoris

Class: Pyrimidine metabolism. Proteins placed by automatic annotation (unreviewed entries).

Sub-pathway: UMP from uracil
Step 1 of 1: uracil phosphoribosyltransferase (EC 2.4.2.9). Genes: upp (CLLI_03090, A0A2T0B958)
  UMP + diphosphate = 5-phospho-alpha-D-ribose 1-diphosphate + uracil [RHEA:13017]

Sub-pathway: UMP from uridine
Step 1 of 1: uridine/cytidine kinase (EC 2.7.1.48). Genes: udk_2 (CLLI_26290, A0A2T0B0F4)
  uridine + ATP = UMP + ADP + H(+) [RHEA:16825]
  cytidine + ATP = CMP + ADP + H(+) [RHEA:24674]
